Organism: Pseudomonas reidholzensis. Proteins placed by automatic annotation (unreviewed entries).

Sub-pathway: L-glutamate 5-semialdehyde from L-glutamate
Step 1 of 2: glutamate 5-kinase (EC 2.7.2.11). Genes: proB (CCOS865_04897, A0A383RZV4)
  L-glutamate + ATP = L-glutamyl 5-phosphate + ADP [RHEA:14877]
Step 2 of 2: glutamate-5-semialdehyde dehydrogenase (EC 1.2.1.41). Genes: proA (CCOS865_00746, A0A383RN81)
  L-glutamate 5-semialdehyde + phosphate + NADP(+) = L-glutamyl 5-phosphate + NADPH + H(+) [RHEA:19541]

Sub-pathway: L-proline from L-glutamate 5-semialdehyde
Step 1 of 1: pyrroline-5-carboxylate reductase (EC 1.5.1.2). Genes: proC (CCOS865_05286, A0A383S120)
  L-proline + NADP(+) = (S)-1-pyrroline-5-carboxylate + NADPH + 2 H(+) [RHEA:14109]
  L-proline + NAD(+) = (S)-1-pyrroline-5-carboxylate + NADH + 2 H(+) [RHEA:14105]

Pathway: L-proline biosynthesis (amino-acid biosynthesis) in Pseudomonas reidholzensis.
